CTP biosynthesis via de novo pathway in Saccharomonospora piscinae

Class: Pyrimidine metabolism. Proteins placed by automatic annotation (unreviewed entries).

Sub-pathway: UDP from UMP (UMPK route)
Step 1 of 1: UMP kinase (EC 2.7.4.22). Genes: pyrH (B1813_19995, A0A1V8ZYU8)
  UMP + ATP = UDP + ADP [RHEA:24400]

Sub-pathway: CTP from UDP
Step 2 of 2: CTP synthase (glutamine hydrolyzing) (EC 6.3.4.2). Genes: pyrG (B1813_06285, A0A1V9AAI4)
  UTP + L-glutamine + ATP + H2O = CTP + L-glutamate + ADP + phosphate + 2 H(+) [RHEA:26426]
  UTP + NH4(+) + ATP = CTP + ADP + phosphate + 2 H(+) [RHEA:16597]
  L-glutamine + H2O = L-glutamate + NH4(+) [RHEA:15889]
